MapMan bin: Protein translocation > mitochondrion > inner mitochondrion membrane TIM22 insertion system > component Tim9
Species: Lactuca sativa
Database: MapMan bin assignment (PLAZA 5.0)
Identifier: 23.2.4.3
Parent bin: Protein translocation > mitochondrion > inner mitochondrion membrane TIM22 insertion system

Genes assigned to this bin (2):
- Lsat_1_v5_gn_4_177081
- Lsat_1_v5_gn_5_170681
